Organism: Oxalicibacterium flavum. Proteins placed by automatic annotation (unreviewed entries).

Sub-pathway: GMP from XMP (L-Gln route)
Step 1 of 1: GMP synthase (glutamine-hydrolyzing) (EC 6.3.5.2). Genes: guaA (GCM10007205_10090, A0A8J2XXP6)
  XMP + L-glutamine + ATP + H2O = GMP + L-glutamate + AMP + diphosphate + 2 H(+) [RHEA:11680]

Pathway: GMP biosynthesis (purine metabolism) in Oxalicibacterium flavum.
